Pathway: RNA polymerase - Sulfuriferula sp. AH1
KEGG pathway sulf03020
Organism: Sulfuriferula sp. AH1 (Prokaryotes > Bacteria > Betaproteobacteria > Sulfuriferula)
Projected from a reference pathway through KEGG orthologs, so not all of it need apply to this organism.
Class: Genetic Information Processing > Transcription

[Genes]
CAP31_12185: DNA-directed RNA polymerase subunit beta [K03043; EC 2.7.7.6]
CAP31_12180: DNA-directed RNA polymerase subunit beta' [K03046; EC 2.7.7.6]
CAP31_12020: DNA-directed RNA polymerase subunit alpha [K03040; EC 2.7.7.6]
CAP31_13510: DNA-directed RNA polymerase subunit omega [K03060; EC 2.7.7.6]
